MapMan bin: Amino acid metabolism > biosynthesis > glutamate family > histidine > histidinol dehydrogenase
Species: Sequoiadendron giganteum
Database: MapMan bin assignment (PLAZA 5.0)
Identifier: 4.1.1.2.9
Parent bin: Amino acid metabolism > biosynthesis > glutamate family > histidine

Genes assigned to this bin (1):
- SEGI_09299
